Guanine degradation in Penicillium solitum

Class: Purine metabolism. Proteins placed by automatic annotation (unreviewed entries).

Sub-pathway: xanthine from guanine
Step 1 of 1: guanine deaminase (EC 3.5.4.3). Genes: PENSOL_c043G10531 (A0A1V6QTL0)
  guanine + H2O + H(+) = xanthine + NH4(+) [RHEA:14665]
